Organism: Ferrimonas marina. Proteins placed by automatic annotation (unreviewed entries).

Member: anhydro-N-acetylmuramic acid kinase (EC 2.7.1.170). Genes: anmK (SAMN02745129_3160, A0A1M5X2R9)
  1,6-anhydro-N-acetyl-beta-muramate + ATP + H2O = N-acetyl-D-muramate 6-phosphate + ADP + H(+) [RHEA:24952]

Pathway: 1,6-anhydro-N-acetylmuramate degradation (amino-sugar metabolism) in Ferrimonas marina.
